UMP biosynthesis via de novo pathway in Dorea phocaeensis

Class: Pyrimidine metabolism. Proteins placed by automatic annotation (unreviewed entries).

Sub-pathway: (S)-dihydroorotate from bicarbonate
Step 1 of 3: carbamoyl-phosphate synthase (glutamine-hydrolyzing) (EC 6.3.5.5); glutaminase (EC 3.5.1.2). Genes: carA (G5A66_04985, A0A850HF53)
  hydrogencarbonate + L-glutamine + 2 ATP + H2O = carbamoyl phosphate + L-glutamate + 2 ADP + phosphate + 2 H(+) [RHEA:18633]
  L-glutamine + H2O = L-glutamate + NH4(+) [RHEA:15889]
Step 1 of 3: carbamoyl-phosphate synthase (glutamine-hydrolyzing) (EC 6.3.5.5); carbamoyl-phosphate synthase (ammonia) (EC 6.3.4.16). Genes: carB (G5A66_04990, A0A850HI41), carB (G5A66_09290, A0A850HT51)
  hydrogencarbonate + L-glutamine + 2 ATP + H2O = carbamoyl phosphate + L-glutamate + 2 ADP + phosphate + 2 H(+) [RHEA:18633]
  hydrogencarbonate + NH4(+) + 2 ATP = carbamoyl phosphate + 2 ADP + phosphate + 2 H(+) [RHEA:18029]
Step 2 of 3: aspartate carbamoyltransferase (EC 2.1.3.2). Genes: pyrB (G5A66_11100, A0A850HNU5)
  carbamoyl phosphate + L-aspartate = N-carbamoyl-L-aspartate + phosphate + H(+) [RHEA:20013]
Step 3 of 3: dihydroorotase (EC 3.5.2.3). Genes: pyrC (G5A66_07190, A0A850HQF8)
  (S)-dihydroorotate + H2O = N-carbamoyl-L-aspartate + H(+) [RHEA:24296]

Sub-pathway: orotate from (S)-dihydroorotate (NAD(+) route)
Step 1 of 1: dihydroorotate dehydrogenase (NAD(+)) (EC 1.3.1.14). Genes: pyrD (G5A66_07175, A0A850HJ63)
  (S)-dihydroorotate + NAD(+) = orotate + NADH + H(+) [RHEA:13513]
  (S)-dihydroorotate + A = orotate + AH2 [RHEA:18073]

Sub-pathway: UMP from orotate
Step 1 of 2: orotate phosphoribosyltransferase (EC 2.4.2.10). Genes: pyrE (G5A66_07155, A0A850HJG2)
  orotidine 5'-phosphate + diphosphate = orotate + 5-phospho-alpha-D-ribose 1-diphosphate [RHEA:10380]
Step 2 of 2: orotidine-5'-phosphate decarboxylase (EC 4.1.1.23). Genes: pyrF (G5A66_07185, A0A850HKI7)
  orotidine 5'-phosphate + H(+) = UMP + CO2 [RHEA:11596]

Not placed at a step:
Other members. Genes: pyrK (G5A66_07180, A0A850HJC9)
